Lipid metabolism > lipid degradation > sphingolipid degradation > sphingosine kinase
Setaria viridis, MapMan bin assignment (PLAZA 5.0)

Identifier: 5.7.5.3
Parent bin: Lipid metabolism > lipid degradation > sphingolipid degradation

Genes assigned to this bin (2):
- LOC117846535 (sphingosine kinase 1)
- LOC117857987 (sphingosine kinase 2)
